Organism: Oryza meyeriana var. granulata

Inferred computationally, by protein orthology, from the curated rice pathway; names of forms and residue numbers follow that pathway's proteins.

Steps, following the curated links (steps without a link are placed after those that make their inputs):

1. Phenylalanine ammonia-lyase
Equation: L-Phe -> NH3 + trans-cinnamate
Takes place in: cytosol
Catalysed by: GrLcomp109887_c0_seq2, phenylalanine ammonia-lyase activity (EC 4.3.1.24)
Where:
  L-Phe = L-phenylalanine zwitterion
  trans-cinnamate = trans-cinnamic acid
Follows, from another pathway: aromatic amino acid transferase
Followed by: step 2

2. Trans-cinnamate 4-monooxygenase
Equation: trans-cinnamate + O2 + NADPH + H+ -> H2O + NADP+ + 4-coumarate
Takes place in: cytosol
Catalysed by: Homologues of cytochrome P450 (LOC_OS05G25640.1), trans-cinnamate 4-monooxygenase activity (EC 1.14.14.91)
Where:
  4-coumarate = trans-4-coumaric acid
  Homologues of cytochrome P450 (LOC_OS05G25640.1) = any of GrLcomp103346_c0_seq2, GrLcomp105242_c0_seq1, GrLcomp103346_c0_seq1

3. ferulate+coenzyme A+ATP->feruloyl-CoA+AMP+diphosphate
Equation: ATP + CoA-SH + ferulate -> AMP + PPi + feruloyl-CoA
Takes place in: cytosol
Catalysed by: GrLcomp106491_c0_seq1, CoA-ligase activity
Where:
  CoA-SH = coenzyme A(4-)
  ferulate = trans-ferulic acid
  feruloyl-CoA = trans-feruloyl-CoA

4. caffeate+coenzyme A+ATP->caffeoyl-CoA+AMP+diphosphate
Equation: ATP + CoA-SH + caffeate -> AMP + PPi + caffeoyl-CoA
Takes place in: cytosol
Catalysed by: GrLcomp106491_c0_seq1, CoA-ligase activity
Where:
  caffeate = cis-caffeic acid

Participating genes (5): GrLcomp103346_c0_seq1, GrLcomp103346_c0_seq2, GrLcomp105242_c0_seq1, GrLcomp106491_c0_seq1, GrLcomp109887_c0_seq2

Name of the pathway: Suberin biosynthesis
Plant Reactome R-OGR-1119418; GO: suberin biosynthetic process (GO:0010345)

Parent pathway: Secondary metabolism